Gut microbiome atlas model msp_1873: Terpenoid backbone biosynthesis
Organism: unclassified Clostridiales 2 (metagenomic species pangenome msp_1873)
11 reactions.
The model file names no subsystems; reactions are grouped by the subsystem or pathway that their identifiers have in BiGG, VMH, KEGG or MetaCyc, so a group may be only a fragment of its pathway.

- 2 NAD + CoA + Mevalonic acid ⇌ 2 NADH + 2 H+ + HMG-CoA in the cytosol. (R)-Mevalonate:NAD+ oxidoreductase (CoA-acetylating) (EC 1.1.1.88), no gene assigned.
- ATP + 5-phosphomevalonate ⇌ ADP + 5-diphosphomevalonate in the cytosol. ATP:(R)-5-phosphomevalonate phosphotransferase (EC 2.7.4.2), no gene assigned.
- ATP + 5-diphosphomevalonate → ADP + Phosphate + CO2 + Isopentenyldiphosphate in the cytosol. ATP:(R)-5-diphosphomevalonate carboxy-lyase (dehydrating) (EC 4.1.1.33), no gene assigned.
- Isopentenyldiphosphate ⇌ DMAPP in the cytosol. Isopentenyl-diphosphate delta3-delta2-isomerase (EC 5.3.3.2), no gene assigned.
- Isopentenyldiphosphate + DMAPP → PPi + Geranyldiphosphate in the cytosol. Dimethylallyl-diphosphate:isopentenyl-diphosphate (EC 2.5.1.1, 2.5.1.10, 2.5.1.29), no gene assigned.
- Isopentenyldiphosphate + Geranyldiphosphate → PPi + Farnesyldiphosphate in the cytosol. Geranyl-diphosphate:isopentenyl-diphosphate geranyltrans-transferase (EC 2.5.1.1, 2.5.1.10, 2.5.1.29), no gene assigned.
- Isopentenyldiphosphate + Farnesyldiphosphate → PPi + Geranylgeranyl diphosphate in the cytosol. trans,trans-Farnesyl-diphosphate:isopentenyl-diphosphate (EC 2.5.1.29), no gene assigned.
- 3 Isopentenyldiphosphate + Farnesyldiphosphate → 3 PPi + all-trans-Hexaprenyl diphosphate in the cytosol. Hexaprenyl-pyrophosphate-synthase (EC 2.5.1.83), no gene assigned.
- CTP + 2-C-methyl-D-erythritol4-phosphate ⇌ PPi + 4--cytidine5-diphospho-2-C-methyl-D-erythritol in the cytosol. CTP: 2-C-Methyl-D-erythritol 4-phosphate cytidylyltransferase (EC 2.7.7.60), no gene assigned.
- NADPH + H+ + 1-Hydroxy-2-methyl-2-butenyl 4-diphosphate → H2O + NADP + Isopentenyldiphosphate in the cytosol. isopentenyl-diphosphate:NAD(P)+ oxidoreductase (EC 1.17.1.2), no gene assigned.
- NADH + H+ + 1-Hydroxy-2-methyl-2-butenyl 4-diphosphate → H2O + NAD + DMAPP in the cytosol. 1-hydroxy-2-methyl-2-(E)-butenyl 4-diphosphate reductase (dmpp) (EC 1.17.1.2), no gene assigned.